# Acarbose and validamycin biosynthesis - Phocaeicola dorei HS1_L_1_B_010
KEGG pathway bdo00525
Organism: Phocaeicola dorei HS1_L_1_B_010 (Prokaryotes > Bacteria > Bacteroidota > Phocaeicola)
The steps and any description are KEGG's general ones. This genome's genes are matched to them by orthology.
Class: Metabolism > Biosynthesis of other secondary metabolites

Reactions
- D-Glucose 1-phosphate => dTDP-glucose. dTTP + D-Glucose 1-phosphate <=> Diphosphate + dTDP-glucose (R02328, EC 2.7.7.24). Catalysed by glucose-1-phosphate thymidylyltransferase: EL88_13940.
- dTDP-glucose => dTDP-4-oxo-6-deoxy-D-glucose. dTDP-glucose <=> dTDP-4-oxo-6-deoxy-D-glucose + H2O (R06513, EC 4.2.1.46). Catalysed by dTDP-glucose 4,6-dehydratase: EL88_20885.
